Path2Models BMID000000140610: Phenylalanine, tyrosine and tryptophan biosynthesis
Organism: Schizophyllum commune (strain H4-8 / FGSC 9210)
25 reactions and 17 genes.
The model assigns no subsystems; reactions are grouped by the KEGG pathway of their KEGG reaction, so a group may be only a fragment of its pathway. Arrows are two-way because the pipeline did not curate directions.

- 2-oxoglutarate + L-tyrosine zwitterion ⇌ 3-(4-hydroxyphenyl)pyruvate + L-glutamate in the intracellular. L-tyrosine:2-oxoglutarate aminotransferase (EC 2.6.1.1, 2.6.1.5, 2.6.1.57, 2.6.1.9), encoded by SCHCODRAFT_02482695 [SCHCODRAFT_105805] or SCHCODRAFT_02626718 [SCHCODRAFT_15733] or SCHCODRAFT_02681983 [SCHCODRAFT_62391] or SCHCODRAFT_02623001 [SCHCODRAFT_80399] or SCHCODRAFT_02611066 [SCHCODRAFT_42521] or SCHCODRAFT_02606113 [SCHCODRAFT_65913] or SCHCODRAFT_02637813 [SCHCODRAFT_236879]. KEGG R00734.
- CO(2) + 3-(4-hydroxyphenyl)pyruvate + NADPH ⇌ NADP(+) + prephenate in the intracellular. Prephenate:NADP+ oxidoreductase(decarboxylating) (EC 1.3.1.13, 1.3.1.43), encoded by SCHCODRAFT_02631237 [SCHCODRAFT_77761]. KEGG R01730.
- H(+) + NADPH + 3-Dehydroshikimate ⇌ NADP(+) + shikimate in the intracellular. Shikimate:NADP+ 3-oxidoreductase (EC 1.1.1.25, 1.1.1.282), encoded by SCHCODRAFT_02557283 [SCHCODRAFT_83545]. KEGG R02413.
- H(+) + 3-phosphoshikimate + ADP ⇌ ATP + shikimate in the intracellular. ATP:shikimate 3-phosphotransferase (EC 2.7.1.71), encoded by SCHCODRAFT_02557283 [SCHCODRAFT_83545]. KEGG R02412.
- 3-Dehydroshikimate + pyrroloquinoline quinol(3-) ⇌ pyrroloquinoline quinone + shikimate in the intracellular. Shikimate:pyrroloquinoline-quinone 3-oxidoreductase (EC 1.1.5.8, 1.1.99.25), encoded by SCHCODRAFT_02557283 [SCHCODRAFT_83545]. KEGG R02415.
- H(+) + NADH(2-) + 3-Dehydroshikimate ⇌ shikimate + NAD(+) in the intracellular. shikimate:NAD+ 3-oxidoreductase (EC 1.1.1.-, 1.1.1.25, 1.1.1.282), encoded by SCHCODRAFT_02557283 [SCHCODRAFT_83545]. KEGG R06847.
- H2O + NAD(+) + L-phenylalanine ⇌ H(+) + NADH(2-) + NH4(+) + keto-phenylpyruvate in the intracellular. L-phenylalanine:NAD+ oxidoreductase (deaminating) (EC 1.4.1.20, 1.4.1.9), encoded by SCHCODRAFT_02482695 [SCHCODRAFT_105805] or SCHCODRAFT_02626718 [SCHCODRAFT_15733] or SCHCODRAFT_02637813 [SCHCODRAFT_236879] or SCHCODRAFT_02611066 [SCHCODRAFT_42521] or SCHCODRAFT_02681983 [SCHCODRAFT_62391] or SCHCODRAFT_02606113 [SCHCODRAFT_65913] or SCHCODRAFT_02623001 [SCHCODRAFT_80399]. KEGG R00688.
- prephenate + NAD(+) ⇌ NADH(2-) + CO(2) + 3-(4-hydroxyphenyl)pyruvate in the intracellular. Prephenate:NAD+ oxidoreductase(decarboxylating) (EC 1.3.1.12, 1.3.1.43, 1.3.1.52), encoded by SCHCODRAFT_02631237 [SCHCODRAFT_77761]. KEGG R01728.
- H(+) + H2O + dioxygen + L-tyrosine zwitterion ⇌ H(+) + NH4(+) + 3-(4-hydroxyphenyl)pyruvate + hydrogen peroxide in the intracellular. L-Tyrosine:oxygen oxidoreductase (deaminating) (EC 1.4.3.2), encoded by SCHCODRAFT_02482695 [SCHCODRAFT_105805] or SCHCODRAFT_02626718 [SCHCODRAFT_15733] or SCHCODRAFT_02637813 [SCHCODRAFT_236879] or SCHCODRAFT_02611066 [SCHCODRAFT_42521] or SCHCODRAFT_02681983 [SCHCODRAFT_62391] or SCHCODRAFT_02606113 [SCHCODRAFT_65913] or SCHCODRAFT_02623001 [SCHCODRAFT_80399]. KEGG R00729.
- pyruvate + L-tyrosine zwitterion ⇌ 3-(4-hydroxyphenyl)pyruvate + L-alanine zwitterion in the intracellular. L-tyrosine:pyruvate aminotransferase (EC 2.6.1.58), encoded by SCHCODRAFT_02482695 [SCHCODRAFT_105805] or SCHCODRAFT_02626718 [SCHCODRAFT_15733] or SCHCODRAFT_02637813 [SCHCODRAFT_236879] or SCHCODRAFT_02611066 [SCHCODRAFT_42521] or SCHCODRAFT_02681983 [SCHCODRAFT_62391] or SCHCODRAFT_02606113 [SCHCODRAFT_65913] or SCHCODRAFT_02623001 [SCHCODRAFT_80399]. KEGG R09254.
- pyruvate + L-phenylalanine ⇌ keto-phenylpyruvate + L-alanine zwitterion in the intracellular. L-phenylalanine:pyruvate aminotransferase (EC 2.6.1.58), encoded by SCHCODRAFT_02482695 [SCHCODRAFT_105805] or SCHCODRAFT_02626718 [SCHCODRAFT_15733] or SCHCODRAFT_02637813 [SCHCODRAFT_236879] or SCHCODRAFT_02611066 [SCHCODRAFT_42521] or SCHCODRAFT_02681983 [SCHCODRAFT_62391] or SCHCODRAFT_02606113 [SCHCODRAFT_65913] or SCHCODRAFT_02623001 [SCHCODRAFT_80399]. KEGG R00692.
- 2-oxoglutarate + L-phenylalanine ⇌ keto-phenylpyruvate + L-glutamate in the intracellular. L-Phenylalanine:2-oxoglutarate aminotransferase (EC 2.6.1.1, 2.6.1.24, 2.6.1.42, 2.6.1.5, 2.6.1.57, 2.6.1.58, 2.6.1.60, 2.6.1.7, 2.6.1.9), encoded by SCHCODRAFT_02482695 [SCHCODRAFT_105805] or SCHCODRAFT_02626718 [SCHCODRAFT_15733] or SCHCODRAFT_02681983 [SCHCODRAFT_62391] or SCHCODRAFT_02623001 [SCHCODRAFT_80399] or SCHCODRAFT_02637813 [SCHCODRAFT_236879] or SCHCODRAFT_02611066 [SCHCODRAFT_42521] or SCHCODRAFT_02606113 [SCHCODRAFT_65913]. KEGG R00694.
- H(+) + anthranilate + pyruvate + L-glutamate ⇌ chorismate(2-) + L-glutamine zwitterion in the intracellular. Chorismate pyruvate-lyase (amino-accepting) (EC 4.1.3.27), encoded by SCHCODRAFT_02546874 [SCHCODRAFT_69050] or SCHCODRAFT_02606435 [SCHCODRAFT_81336]. KEGG R00986.
- chorismate(2-) + phosphate ⇌ 5-O-(1-carboxylatovinyl)-3-phosphonatoshikimate in the intracellular. 5-O-(1-Carboxyvinyl)-3-phosphoshikimate phosphate-lyase (chorismate-forming) (EC 4.2.3.5), encoded by SCHCODRAFT_02645302 [SCHCODRAFT_62010]. KEGG R01714.
- 3-phosphoshikimate + phosphoenolpyruvate ⇌ 5-O-(1-carboxylatovinyl)-3-phosphonatoshikimate + phosphate in the intracellular. Phosphoenolpyruvate:3-phosphoshikimate 5-O-(1-carboxyvinyl)-transferase (EC 2.5.1.19), encoded by SCHCODRAFT_02557283 [SCHCODRAFT_83545]. KEGG R03460.
- H(+) + anthranilate + H2O + pyruvate ⇌ NH4(+) + chorismate(2-) in the intracellular. chorismate pyruvate-lyase (amino-accepting; anthranilate-forming) (EC 4.1.3.27), encoded by SCHCODRAFT_02546874 [SCHCODRAFT_69050] or SCHCODRAFT_02606435 [SCHCODRAFT_81336]. KEGG R00985.
- chorismate(2-) ⇌ prephenate in the intracellular. Chorismate pyruvatemutase (EC 5.4.99.5), encoded by SCHCODRAFT_02615676 [SCHCODRAFT_52754]. KEGG R01715.
- H2O + dioxygen + L-phenylalanine ⇌ NH4(+) + keto-phenylpyruvate + hydrogen peroxide in the intracellular. L-Phenylalanine:oxygen oxidoreductase (deaminating) (EC 1.4.3.2), encoded by SCHCODRAFT_02482695 [SCHCODRAFT_105805] or SCHCODRAFT_02626718 [SCHCODRAFT_15733] or SCHCODRAFT_02637813 [SCHCODRAFT_236879] or SCHCODRAFT_02611066 [SCHCODRAFT_42521] or SCHCODRAFT_02681983 [SCHCODRAFT_62391] or SCHCODRAFT_02606113 [SCHCODRAFT_65913] or SCHCODRAFT_02623001 [SCHCODRAFT_80399]. KEGG R00689.
- H(+) + 1-(2-carboxylatophenylamino)-1-deoxy-D-ribulose 5-phosphate(3-) ⇌ CO(2) + H2O + (1S,2R)-1-C-(indol-3-yl)glycerol 3-phosphate(2-) in the intracellular. 1-(2-Carboxyphenylamino)-1-deoxy-D-ribulose-5-phosphate carboxy-lyase(cyclizing) (EC 4.1.1.48), encoded by SCHCODRAFT_02546874 [SCHCODRAFT_69050]. KEGG R03508.
- H2O + D-glyceraldehyde 3-phosphate + L-tryptophan zwitterion ⇌ L-serine + (1S,2R)-1-C-(indol-3-yl)glycerol 3-phosphate(2-) in the intracellular. L-serine hydro-lyase [adding 1-C-(indol-3-yl)glycerol 3-phosphate; L-tryptophan and glyceraldehyde-3-phosphate-forming] (EC 4.2.1.20), encoded by SCHCODRAFT_02617834 [SCHCODRAFT_75810]. KEGG R02722.
- H2O + D-erythrose 4-phosphate(2-) + phosphoenolpyruvate ⇌ 7-phospho-2-dehydro-3-deoxy-D-arabino-heptonate + phosphate in the intracellular. Phosphoenolpyruvate:D-erythrose-4-phosphate C-(1-carboxyvinyl)transferase (phosphate hydrolysing, 2-carboxy-2-oxoethyl-forming) (EC 2.5.1.54, 4.1.2.15), encoded by SCHCODRAFT_02644605 [SCHCODRAFT_17831] or SCHCODRAFT_02615224 [SCHCODRAFT_66667]. KEGG R01826.
- (-)-3-dehydroquinate + phosphate ⇌ 7-phospho-2-dehydro-3-deoxy-D-arabino-heptonate in the intracellular. 2-Dehydro-3-deoxy-D-arabino-heptonate 7-phosphate phosphate-lyase (cyclyzing) (EC 4.2.3.4, 4.6.1.3), encoded by SCHCODRAFT_02557283 [SCHCODRAFT_83545]. KEGG R03083.
- anthranilate + 5-phosphoribosyl diphosphate ⇌ diphosphate(3-) + N-(5-phosphonato-beta-D-ribosyl)anthranilate in the intracellular. N-(5-Phospho-D-ribosyl)anthranilate:pyrophosphate phosphoribosyl-transferase (EC 2.4.2.18), encoded by SCHCODRAFT_02577440 [SCHCODRAFT_63850]. KEGG R01073.
- N-(5-phosphonato-beta-D-ribosyl)anthranilate ⇌ 1-(2-carboxylatophenylamino)-1-deoxy-D-ribulose 5-phosphate(3-) in the intracellular. N-(5-Phospho-beta-D-ribosyl)anthranilate ketol-isomerase (EC 5.3.1.24), encoded by SCHCODRAFT_02546874 [SCHCODRAFT_69050]. KEGG R03509.
- H2O + 3-Dehydroshikimate ⇌ (-)-3-dehydroquinate in the intracellular. 3-Dehydroquinate hydro-lyase (EC 4.2.1.10), encoded by SCHCODRAFT_02557283 [SCHCODRAFT_83545]. KEGG R03084.